A KEGG organism pathway
Organism: Xylocopilactobacillus apis (Prokaryotes > Bacteria > Bacilli > Xylocopilactobacillus)
Derived from the reference map by orthology, which does not show that the pathway is active here.

Reactions
  3-Hydroxy-L-kynurenine => 3-Hydroxyanthranilate. 3-Hydroxy-L-kynurenine + H2O <=> 3-Hydroxyanthranilate + L-Alanine (R02668, EC 3.7.1.3). Catalysed by kynureninase: kynU (KIMC2_15280).
  L-Formylkynurenine => Formylanthranilate. L-Formylkynurenine + H2O <=> Formylanthranilate + L-Alanine (R03936, EC 3.7.1.3). Catalysed by kynureninase: kynU.
  L-Kynurenine => Anthranilate. L-Kynurenine + H2O <=> Anthranilate + L-Alanine (R00987, EC 3.7.1.3). Catalysed by kynureninase: kynU.
  Acetoacetyl-CoA => Acetyl-CoA. 2 Acetyl-CoA <=> CoA + Acetoacetyl-CoA (R00238, EC 2.3.1.9). Catalysed by acetyl-CoA C-acetyltransferase: KIMC2_13520.

The pathway described above: Tryptophan metabolism - Xylocopilactobacillus apis
KEGG pathway xak00380
Class: Metabolism > Amino acid metabolism
